CHUK,MAP3K14,MAP3K1 Complex

Organism: Mus musculus

Subunits
Mitogen-activated protein kinase kinase kinase 1 (Map3k1, UniProt Q9R256), EC 2.7.11.25. Component of a protein kinase signal transduction cascade (PubMed:14500727). Activates the ERK and JNK kinase pathways by phosphorylation of MAP2K1 and MAP2K4 (PubMed:14500727). May phosphorylate the MAPK8/JNK1 kinase (PubMed:17761173). Activates CHUK and IKBKB, the central protein kinases of the NF-kappa-B pathway (PubMed:14500727).
Mitogen-activated protein kinase kinase kinase 14 (Map3k14, UniProt Q9WUL6), EC 2.7.11.25. Lymphotoxin beta-activated kinase which seems to be exclusively involved in the activation of NF-kappa-B and its transcriptional activity. Promotes proteolytic processing of NFKB2/P100, which leads to activation of NF-kappa-B via the non-canonical pathway. Could act in a receptor-selective manner.
Inhibitor of nuclear factor kappa-B kinase subunit alpha (Chuk, UniProt Q9D2X3), EC 2.7.11.10. Serine kinase that plays an essential role in the NF-kappa-B signaling pathway which is activated by multiple stimuli such as inflammatory cytokines, bacterial or viral products, DNA damages or other cellular stresses. Acts as part of the canonical IKK complex in the conventional pathway of NF-kappa-B activation and phosphorylates inhibitors of NF-kappa-B on serine residues. These modifications allow polyubiquitination of the inhibitors and subsequent degradation by the proteasome. In turn, free NF-kappa-B is translocated into the nucleus and activates the transcription of hundreds of genes involved in immune response, growth control, or protection against apoptosis. Negatively regulates the pathway by phosphorylating the scaffold protein TAXBP1 and thus promoting the assembly of the A20/TNFAIP3 ubiquitin-editing complex (composed of A20/TNFAIP3, TAX1BP1, and the E3 ligases ITCH and RNF11). Therefore, CHUK plays a key role in the negative feedback of NF-kappa-B canonical signaling to limit inflammatory gene activation. As part of the non-canonical pathway of NF-kappa-B activation, the MAP3K14-activated CHUK/IKKA homodimer phosphorylates NFKB2/p100 associated with RelB, inducing its proteolytic processing to NFKB2/p52 and the formation of NF-kappa-B RelB-p52 complexes. In turn, these complexes regulate genes encoding molecules involved in B-cell survival and lymphoid organogenesis. Participates also in the negative feedback of the non-canonical NF-kappa-B signaling pathway by phosphorylating and destabilizing MAP3K14/NIK. Within the nucleus, phosphorylates CREBBP and consequently increases both its transcriptional and histone acetyltransferase activities. Modulates chromatin accessibility at NF-kappa-B-responsive promoters by phosphorylating histones H3 at 'Ser-10' that are subsequently acetylated at 'Lys-14' by CREBBP. Additionally, phosphorylates the CREBBP-interacting protein NCOA3. Also phosphorylates FOXO3 and may regulate this pro-apoptotic transcription factor.

Regulation
[TLR4,TRAF6,MYD88,IRAK1 Complex:lipopolysaccharide] activates (+) CHUK,MAP3K14,MAP3K1 Complex
TNF,TNFR,FADD,TRADD,RIPK1,TRAF6 Complex activates (+) CHUK,MAP3K14,MAP3K1 Complex
IL1R1,TRAF6,MYD88,P51617,IL1A Complex activates (+) CHUK,MAP3K14,MAP3K1 Complex
TAB1,MAP3K7 Complex activates (+) CHUK,MAP3K14,MAP3K1 Complex
CHUK,MAP3K14,MAP3K1 Complex activates (+) IKBKB,IKBKG,CHUK Complex